L-histidine degradation into L-glutamate in Streptomyces palmae

Class: Amino-acid degradation. Proteins placed by automatic annotation (unreviewed entries).

Sub-pathway: N-formimidoyl-L-glutamate from L-histidine
Step 1 of 3: histidine ammonia-lyase (EC 4.3.1.3). Genes: hutH (E4099_22715, A0A4Z0GQI9)
  L-histidine = trans-urocanate + NH4(+) [RHEA:21232]
Step 2 of 3: urocanate hydratase (EC 4.2.1.49). Genes: hutU (E4099_07315, A0A4Z0HGM2)
  4-imidazolone-5-propanoate = trans-urocanate + H2O [RHEA:13101]
Step 3 of 3: imidazolonepropionase (EC 3.5.2.7). Genes: hutI (E4099_07300, A0A4Z0HAE1)
  4-imidazolone-5-propanoate + H2O = N-formimidoyl-L-glutamate [RHEA:23660]
